# Protein translocation > endoplasmic reticulum > GET post-translational insertion system > GET4-GET5 scaffold subcomplex

Organism: Petunia axillaris
Source: MapMan bin assignment (PLAZA 5.0)

Protein translocation > endoplasmic reticulum > GET post-translational insertion system > GET4-GET5 scaffold subcomplex > GET3-recruitment component GET4 (2):
Peaxi162Scf00057g00154, Peaxi162Scf01205g00165

Protein translocation > endoplasmic reticulum > GET post-translational insertion system > GET4-GET5 scaffold subcomplex > component SGT2 (1):
Peaxi162Scf00914g00016

Identifier: 23.3.2.3
Parent bin: Protein translocation > endoplasmic reticulum > GET post-translational insertion system
Child terms with annotated genes: Protein translocation > endoplasmic reticulum > GET post-translational insertion system > GET4-GET5 scaffold subcomplex > GET3-recruitment component GET4 (2); Protein translocation > endoplasmic reticulum > GET post-translational insertion system > GET4-GET5 scaffold subcomplex > component SGT2 (1)
